A KEGG organism pathway
Organism: Hoskinsella hominis (Prokaryotes > Bacteria > other Bacillota > Hoskinsella)
The steps and any description are KEGG's general ones. This genome's genes are matched to them by orthology.

## Reactions
* L-Glutamate => L-Glutamyl 5-phosphate. ATP + L-Glutamate <=> ADP + L-Glutamyl 5-phosphate (R00239, EC 2.7.2.11). Catalysed by glutamate 5-kinase: proB (H9Q80_13790).
* L-Glutamyl 5-phosphate => L-Glutamate 5-semialdehyde. L-Glutamate 5-semialdehyde + Orthophosphate + NADP+ <=> L-Glutamyl 5-phosphate + NADPH + H+ (R03313, EC 1.2.1.41). Catalysed by glutamate-5-semialdehyde dehydrogenase: H9Q80_13785.

Name of this pathway: Carbapenem biosynthesis - Hoskinsella hominis
KEGG pathway ehn00332
Class: Metabolism > Biosynthesis of other secondary metabolites
